EMBL GEMs Pseudooceanicola atlanticus 22II s11g: Histidine metabolism
Organism: Pseudooceanicola atlanticus 22II s11g
12 reactions and 13 genes.
The model file names no subsystems; reactions are grouped by the subsystem or pathway that their identifiers have in BiGG, VMH, KEGG or MetaCyc, so a group may be only a fragment of its pathway.

- Allantoate + H2O <=> (-)-Ureidoglycolate + Urea in the cytosol. Allantoate amidinohydrolase  reversible (EC 3.5.3.4), encoded by alc or HF937_RS06915.
- H2O + N-Formyl-L-glutamate => Formate + L-Glutamate + 2 H+ in the cytosol. N-Formyl-L-glutamate amidohydrolase (EC 3.5.1.68), encoded by HF937_RS06795.
- L-Glutamate + 3-(Imidazol-4-yl)-2-oxopropyl phosphate => 2-Oxoglutarate + L-Histidinol phosphate in the cytosol. Histidinol-phosphate transaminase (EC 2.6.1.9), encoded by hisC or HF937_RS05040.
- H2O + L-Histidinol phosphate => L-Histidinol + Phosphate in the cytosol. Histidinol-phosphatase (EC 3.1.3.15), encoded by HF937_RS02020.
- H2O + L-Histidinol + 2 NAD+ => 3 H+ + L-Histidine + 2 NADH in the cytosol. Histidinol dehydrogenase (EC 1.1.1.23), encoded by hisD.
- ATP + Alpha-D-Ribose 5-phosphate <=> AMP + H+ + 5-Phospho-alpha-D-ribose 1-diphosphate in the cytosol. Phosphoribosylpyrophosphate synthetase (EC 2.7.6.1), encoded by HF937_RS14200.
- ATP + 5-Phospho-alpha-D-ribose 1-diphosphate => Diphosphate + 1-(5-Phosphoribosyl)-ATP in the cytosol. ATP phosphoribosyltransferase (EC 2.4.2.17), encoded by hisG.
- H2O + 1-(5-Phosphoribosyl)-ATP => H+ + Diphosphate + 1-(5-Phosphoribosyl)-AMP in the cytosol. Phosphoribosyl-ATP pyrophosphatase (EC 3.6.1.31), encoded by HF937_RS18770 or hisI.
- H2O + 1-(5-Phosphoribosyl)-AMP => 1-(5-Phosphoribosyl)-5-[(5-phosphoribosylamino)methylideneamino]imidazole-4-carboxamide in the cytosol. Phosphoribosyl-AMP cyclohydrolase (EC 3.5.4.19), encoded by HF937_RS18770 or hisI.
- 1-(5-Phosphoribosyl)-5-[(5-phosphoribosylamino)methylideneamino]imidazole-4-carboxamide <=> 5-[(5-phospho-1-deoxyribulos-1-ylamino)methylideneamino]-1-(5-phosphoribosyl)imidazole-4-carboxamide in the cytosol. 1-(5-phosphoribosyl)-5-[(5-phosphoribosylamino)methylideneamino)imidazole-4-carboxamide isomerase (EC 5.3.1.16), encoded by hisA.
- L-Glutamine + 5-[(5-phospho-1-deoxyribulos-1-ylamino)methylideneamino]-1-(5-phosphoribosyl)imidazole-4-carboxamide => 5-Amino-1-(5-Phospho-D-ribosyl)imidazole-4-carboxamide + D-erythro-1-(Imidazol-4-yl)glycerol 3-phosphate + L-Glutamate + H+ in the cytosol. Imidazole-glycerol-3-phosphate synthase (EC 4.1.3.-), no gene assigned.
- D-erythro-1-(Imidazol-4-yl)glycerol 3-phosphate => H2O + 3-(Imidazol-4-yl)-2-oxopropyl phosphate in the cytosol. Imidazoleglycerol-phosphate dehydratase (EC 4.2.1.19), encoded by hisB.

Genes: alc, HF937_RS06915, hisG, hisD, HF937_RS02020, hisC, HF937_RS05040, hisB, HF937_RS06795, HF937_RS18770, hisI, hisA, HF937_RS14200